Organism: Pseudomonas orientalis. Proteins placed by automatic annotation (unreviewed entries).

Sub-pathway: protein N(6)-(lipoyl)lysine from octanoyl-[acyl-carrier-protein]
Step 1 of 2: lipoyl(octanoyl) transferase (EC 2.3.1.181). Genes: lipB (SAMN04490197_2940, A0A1H2FVC2)
  octanoyl-[ACP] + L-lysyl-[protein] = N(6)-octanoyl-L-lysyl-[protein] + holo-[ACP] + H(+) [RHEA:17665]
Step 2 of 2: lipoyl synthase (EC 2.8.1.8). Genes: lipA (SAMN04490197_2939, A0A1H2FVB4)
  [[Fe-S] cluster scaffold protein carrying a second [4Fe-4S](2+) cluster] + N(6)-octanoyl-L-lysyl-[protein] + 2 oxidized [2Fe-2S]-[ferredoxin] + 2 S-adenosyl-L-methionine + 4 H(+) = [[Fe-S] cluster scaffold protein] + N(6)-[(R)-dihydrolipoyl]-L-lysyl-[protein] + 4 Fe(3+) + 2 hydrogen sulfide + 2 5'-deoxyadenosine + 2 L-methionine + 2 reduced [2Fe-2S]-[ferredoxin] [RHEA:16585]

Pathway: protein lipoylation via endogenous pathway (protein modification) in Pseudomonas orientalis.
